One subsystem of Minicystis-rosea (paromita98/RECONSTRUCTION-OF-GENOME-SCALE-METABOLIC-MODEL), a genome-scale metabolic model of Minicystis rosea: 9 reactions.

1. S-Adenosyl-L-methionine:catechol O-methyltransferase, EC 2.1.1.6
   S-Adenosyl-L-methionine + Catechol <-> H+ + S-Adenosyl-homocysteine + Guaiacol  (cytosol)
   KEGG R00827, R07330; MetaNetX MNXR106709

2. S-Adenosyl-L-methionine:catechol O-methyltransferase, EC 2.1.1.6
   S-Adenosyl-L-methionine + Arterenol <-> H+ + S-Adenosyl-homocysteine + L-Normetanephrine  (cytosol)
   KEGG R02534; MetaNetX MNXR104267

3. S-Adenosyl-L-methionine:catechol O-methyltransferase, EC 2.1.1.6
   S-Adenosyl-L-methionine + L-Adrenaline <-> H+ + S-Adenosyl-homocysteine + L-Metanephrine  (cytosol)
   KEGG R02920; MetaNetX MNXR107826

4. S-Adenosyl-L-methionine:catechol O-methyltransferase, EC 2.1.1.6
   S-Adenosyl-L-methionine + Homoprotocatechuate <-> H+ + S-Adenosyl-homocysteine + Homovanillate  (cytosol)
   KEGG R03304; MetaNetX MNXR108084

5. S-Adenosyl-L-methionine:catechol O-methyltransferase, EC 2.1.1.6
   S-Adenosyl-L-methionine + Dopamine <-> H+ + S-Adenosyl-homocysteine + 3-Methoxytyramine  (cytosol)
   KEGG R04301; MetaNetX MNXR97752

6. S-adenosyl-L-methionine:2-Hydroxyestrone O-methyltransferase, EC 2.1.1.6
   S-Adenosyl-L-methionine + 2-Hydroxyestrone <-> H+ + S-Adenosyl-homocysteine + 2-Methoxyestrone  (cytosol)
   KEGG R04762; MetaNetX MNXR103527

7. rxn03260, EC 2.1.1.6
   S-Adenosyl-L-methionine + 2-OH-Estradiol <-> H+ + S-Adenosyl-homocysteine + 2-Methoxyestradiol-17beta  (cytosol)
   KEGG R04764; MetaNetX MNXR103664

8. S-Adenosyl-L-methionine:catechol O-methyltransferase, EC 2.1.1.6
   S-Adenosyl-L-methionine + 3,4-Dihydroxyphenylethyleneglycol <-> H+ + S-Adenosyl-homocysteine + 3-Methoxy-4-hydroxyphenylethyleneglycol  (cytosol)
   KEGG R04881; MetaNetX MNXR109187

9. S-Adenosyl-L-methionine:catechol O-methyltransferase, EC 2.1.1.6
   S-Adenosyl-L-methionine + Dihydroxymandelic acid <-> H+ + S-Adenosyl-homocysteine + Vanillylmandelic acid  (cytosol)
   KEGG R04887; MetaNetX MNXR109193

Subsystem: L-dopa degradation